Organism: Rugosimonospora africana. Proteins placed by automatic annotation (unreviewed entries).

Member: 3-hydroxyacyl-CoA dehydrogenase (EC 1.1.1.35). Genes: Raf01_19710 (A0A8J3QMR3)
  a (3S)-3-hydroxyacyl-CoA + NAD(+) = a 3-oxoacyl-CoA + NADH + H(+) [RHEA:22432]

Pathway: fatty acid beta-oxidation (lipid metabolism) in Rugosimonospora africana.
